# Phytohormone action > signalling peptides > NCRP (non-cysteine-rich-peptide) category > IDL-peptide activity

Organism: Panicum hallii
Source: MapMan bin assignment (PLAZA 5.0)

Phytohormone action > signalling peptides > NCRP (non-cysteine-rich-peptide) category > IDL-peptide activity > IDA/IDL-precursor polypeptide (2):
- Pahal.1G259700
- Pahal.7G143700

Phytohormone action > signalling peptides > NCRP (non-cysteine-rich-peptide) category > IDL-peptide activity > IDA/IDL-peptide receptor (HAESA) (4):
Pahal.2G229300, Pahal.5G538800, Pahal.6G175900, Pahal.6G176100

Identifier: 11.10.1.5
Parent bin: Phytohormone action > signalling peptides > NCRP (non-cysteine-rich-peptide) category
Child terms with annotated genes: Phytohormone action > signalling peptides > NCRP (non-cysteine-rich-peptide) category > IDL-peptide activity > IDA/IDL-precursor polypeptide (2); Phytohormone action > signalling peptides > NCRP (non-cysteine-rich-peptide) category > IDL-peptide activity > IDA/IDL-peptide receptor (HAESA) (4)
